# Collecting duct acid secretion - Cavia porcellus (domestic guinea pig)
KEGG pathway cpoc04966
Organism: Cavia porcellus (domestic guinea pig) (Eukaryotes > Animals > Mammals > Rodents)
Projected from a reference pathway through KEGG orthologs, so not all of it need apply to this organism.
Class: Organismal Systems > Excretory system

## Genes
  Atp4a (100732743): potassium-transporting ATPase alpha chain 1 isoform X1 [K01542; EC 7.2.2.19]
  Atp4b (100731685): potassium-transporting ATPase subunit beta [K01543; EC 7.2.2.19]
  Atp6v1a (100733879): V-type proton ATPase catalytic subunit A [K02145; EC 7.1.2.2]
  Atp6v0d2 (100717063): V-type proton ATPase subunit d 2 isoform X3 [K02146]
  Atp6v0d1 (100733139): V-type proton ATPase subunit d 1 isoform X2 [K02146]
  Atp6v1b1 (100724011): V-type proton ATPase subunit B, kidney isoform [K02147]
  Atp6v1b2 (100726524): V-type proton ATPase subunit B, brain isoform [K02147]
  Atp6v1c2 (100716597): V-type proton ATPase subunit C 2 isoform X4 [K02148]
  Atp6v1c1 (100725980): V-type proton ATPase subunit C 1 isoform X2 [K02148]
  Atp6v1d (100716088): V-type proton ATPase subunit D [K02149]
  Atp6v1e2 (100722091): V-type proton ATPase subunit E 2 [K02150]
  Atp6v1e1 (100725691): V-type proton ATPase subunit E 1 [K02150]
  Atp6v1f (100730842): V-type proton ATPase subunit F [K02151]
  Atp6v1g3 (100712761): V-type proton ATPase subunit G 3 [K02152]
  Atp6v1g1 (100712974): V-type proton ATPase subunit G 1 [K02152]
  Atp6v1g2 (100723558): V-type proton ATPase subunit G 2 [K02152]
  Atp6v0e2 (100713097): V-type proton ATPase subunit e 2 [K02153]
  Atp6v0e1 (100726215): V-type proton ATPase subunit e 1 [K02153]
  Tcirg1 (100712820): V-type proton ATPase 116 kDa subunit a [K02154]
  Atp6v0a1 (100717816): V-type proton ATPase 116 kDa subunit a isoform X5 [K02154]
  Atp6v0a4 (100735854): V-type proton ATPase 116 kDa subunit a [K02154]
  Atp6v0a2 (101787762): V-type proton ATPase 116 kDa subunit a [K02154]
  Atp6v0c (100735418): V-type proton ATPase 16 kDa proteolipid subunit [K02155]
  Slc4a1 (100728784): band 3 anion transport protein isoform X2 [K06573]
  Slc12a7 (100715466): solute carrier family 12 member 7 isoform X2 [K13627]
  Ca2 (100719293): LOW QUALITY PROTEIN: carbonic anhydrase 2 [K18245; EC 4.2.1.1]
